Glycine biosynthesis in Gordonia effusa NBRC 100432

Class: Amino-acid biosynthesis. Proteins placed by automatic annotation (unreviewed entries).

Sub-pathway: glycine from L-serine
Step 1 of 1: glycine hydroxymethyltransferase (EC 2.1.2.1). Genes: glyA (GOEFS_115_01260, H0R5Y5)
  (6R)-5,10-methylene-5,6,7,8-tetrahydrofolate + glycine + H2O = (6S)-5,6,7,8-tetrahydrofolate + L-serine [RHEA:15481]
